Rab regulation of trafficking

Organism: Mus musculus
Source: Reactome R-MMU-9007101

Inferred computationally, by protein orthology, from the curated human pathway; names of forms and residue numbers follow that pathway's proteins.

PMID: 20466531, 19603039

Parent pathway: Membrane Trafficking
Child pathways:
- RAB GEFs exchange GTP for GDP on RABs
- TBC/RABGAPs

Members (sub-pathways included) (115): Akt1, Akt2, Akt3, Als2, Als2cl, Ankrd27, Arf6, Ccz1, Chm, Chml, Dennd1a, Dennd1b, Dennd1c, Dennd2a, Dennd2b, Dennd2c, Dennd2d, Dennd3, Dennd4a, Dennd4b, Dennd4c, Dennd5a, Dennd5b, Dennd6a, Dennd6b, Gabarap, Gabarapl2, Gapvd1, Gdi1, Gdi2, Hps1, Hps4, Madd, Map1lc3b, Mon1a, Mon1b, Optn, Rab10, Rab11a, Rab11b, Rab12, Rab13, Rab14, Rab18, Rab1a, Rab1b, Rab21, Rab27a, Rab27b, Rab31, Rab32, Rab33a, Rab33b, Rab35, Rab38, Rab39a, Rab39b, Rab3a, Rab3gap1, Rab3gap2, Rab3il1, Rab3ip, Rab4a, Rab5a, Rab5b, Rab5c, Rab6a, Rab6b, Rab7, Rab7b, Rab8a, Rab8b, Rab9, Rab9b, Rabgap1, Rabgef1, Rgp1, Ric1, Rin1, Rin2, Rin3, Rinl, Sbf1, Sbf2, Sytl1, Tbc1d10a, Tbc1d10b, Tbc1d10c, Tbc1d13, Tbc1d14, Tbc1d15, Tbc1d16, Tbc1d17, Tbc1d2, Tbc1d24, Tbc1d25, Tbc1d7, Trappc1, Trappc10, Trappc11, Trappc12, Trappc13, Trappc2, Trappc2l, Trappc3, Trappc4, Trappc5, Trappc6a, Trappc6b, Trappc8, Trappc9, Tsc1, Tsc2, Ulk1, Ywhae